Riboflavin biosynthesis in Silvibacterium bohemicum

Class: Cofactor biosynthesis. Proteins placed by automatic annotation (unreviewed entries).

Sub-pathway: 2-hydroxy-3-oxobutyl phosphate from D-ribulose 5-phosphate
Step 1 of 1: 3,4-dihydroxy-2-butanone-4-phosphate synthase (EC 4.1.99.12). Genes: ribB (HNQ77_004497, A0A841K7F5)
  D-ribulose 5-phosphate = (2S)-2-hydroxy-3-oxobutyl phosphate + formate + H(+) [RHEA:18457]

Sub-pathway: 5-amino-6-(D-ribitylamino)uracil from GTP
Step 1 of 4: GTP cyclohydrolase II (EC 3.5.4.25). Genes: HNQ77_003134 (A0A841JV11)
  GTP + 4 H2O = 2,5-diamino-6-hydroxy-4-(5-phosphoribosylamino)-pyrimidine + formate + 2 phosphate + 3 H(+) [RHEA:23704]
Step 2 of 4: diaminohydroxyphosphoribosylaminopyrimidine deaminase (EC 3.5.4.26); 5-amino-6-(5-phosphoribosylamino)uracil reductase (EC 1.1.1.193). Genes: HNQ77_000119 (A0A841JTA3)
  2,5-diamino-6-hydroxy-4-(5-phosphoribosylamino)-pyrimidine + H2O + H(+) = 5-amino-6-(5-phospho-D-ribosylamino)uracil + NH4(+) [RHEA:21868]
  5-amino-6-(5-phospho-D-ribitylamino)uracil + NADP(+) = 5-amino-6-(5-phospho-D-ribosylamino)uracil + NADPH + H(+) [RHEA:17845]

Sub-pathway: riboflavin from 2-hydroxy-3-oxobutyl phosphate and 5-amino-6-(D-ribitylamino)uracil
Step 1 of 2: 6,7-dimethyl-8-ribityllumazine synthase (EC 2.5.1.78). Genes: ribH (HNQ77_004203, A0A841K512)
  (2S)-2-hydroxy-3-oxobutyl phosphate + 5-amino-6-(D-ribitylamino)uracil = 6,7-dimethyl-8-(1-D-ribityl)lumazine + phosphate + 2 H2O + H(+) [RHEA:26152]
